Purine biosynthesis in Fontisphaera persica B-154

Genome GCF_024832785.1 (Verrucomicrobiota); 16 of 20 orthologous groups present.

- PurF, Glutamine phosphoribosylpyrophosphate amidotransferase (COG0034; EC 2.4.2.14): NXS98_RS05475 (WP_283847467.1, 487 aa)
  5-phospho-beta-D-ribosylamine + L-glutamate + diphosphate = 5-phospho-alpha-D-ribose 1-diphosphate + L-glutamine + H2O
- PurD, Phosphoribosylamine-glycine ligase (COG0151; EC 6.3.4.13): NXS98_RS09130 (WP_283844651.1, 433 aa)
  5-phospho-beta-D-ribosylamine + glycine + ATP = N(1)-(5-phospho-beta-D-ribosyl)glycinamide + ADP + phosphate + H(+)
- PurN, Folate-dependent phosphoribosylglycinamide formyltransferase (COG0299; EC 2.1.2.2): NXS98_RS13160 (WP_283845473.1, 214 aa)
  N(1)-(5-phospho-beta-D-ribosyl)glycinamide + (6R)-10-formyltetrahydrofolate = N(2)-formyl-N(1)-(5-phospho-beta-D-ribosyl)glycinamide + (6S)-5,6,7,8-tetrahydrofolate + H(+)
- PurU, Formyltetrahydrofolate hydrolase (COG0788; EC 3.5.1.10): NXS98_RS16585 (WP_283846172.1, 283 aa)
  (6R)-10-formyltetrahydrofolate + H2O = (6S)-5,6,7,8-tetrahydrofolate + formate + H(+)
- PurL1, Phosphoribosylformylglycinamidine (FGAM) synthase, synthetase domain (COG0046; EC 6.3.5.3): NXS98_RS16270 (WP_283846108.1, 772 aa)
  N(2)-formyl-N(1)-(5-phospho-beta-D-ribosyl)glycinamide + L-glutamine + ATP + H2O = 2-formamido-N(1)-(5-O-phospho-beta-D-ribosyl)acetamidine + L-glutamate + ADP + phosphate + H(+)
- PurL2, Phosphoribosylformylglycinamidine (FGAM) synthase, glutamine amidotransferase domain (COG0047; EC 6.3.5.3): NXS98_RS16265 (WP_283846107.1, 237 aa)
  N(2)-formyl-N(1)-(5-phospho-beta-D-ribosyl)glycinamide + L-glutamine + ATP + H2O = 2-formamido-N(1)-(5-O-phospho-beta-D-ribosyl)acetamidine + L-glutamate + ADP + phosphate + H(+)
- PurS, Phosphoribosylformylglycinamidine (FGAM) synthase, PurS subunit (COG1828; EC 6.3.5.3): NXS98_RS16260 (WP_283846106.1, 79 aa)
  N(2)-formyl-N(1)-(5-phospho-beta-D-ribosyl)glycinamide + L-glutamine + ATP + H2O = 2-formamido-N(1)-(5-O-phospho-beta-D-ribosyl)acetamidine + L-glutamate + ADP + phosphate + H(+)
- PurM, Phosphoribosylaminoimidazole (AIR) synthetase (COG0150; EC 6.3.3.1): NXS98_RS17075 (WP_283846265.1, 350 aa)
  2-formamido-N(1)-(5-O-phospho-beta-D-ribosyl)acetamidine + ATP = 5-amino-1-(5-phospho-beta-D-ribosyl)imidazole + ADP + phosphate + H(+)
- PurE, Phosphoribosylcarboxyaminoimidazole (NCAIR) mutase (COG0041; EC 5.4.99.18): NXS98_RS01000 (WP_283846591.1, 167 aa)
  5-carboxyamino-1-(5-phospho-D-ribosyl)imidazole + H(+) = 5-amino-1-(5-phospho-D-ribosyl)imidazole-4-carboxylate
- PurC, Phosphoribosylaminoimidazole-succinocarboxamide (SAICAR) synthase (COG0152; EC 6.3.2.6): NXS98_RS00465 (WP_283846489.1, 296 aa)
  5-amino-1-(5-phospho-D-ribosyl)imidazole-4-carboxylate + L-aspartate + ATP = (2S)-2-[5-amino-1-(5-phospho-beta-D-ribosyl)imidazole-4-carboxamido]succinate + ADP + phosphate + 2 H(+)
- PurB, Adenylosuccinate lyase (COG0015; EC 4.3.2.2): NXS98_RS14365 (WP_283845714.1, 437 aa)
  (1) N(6)-(1,2-dicarboxyethyl)-AMP = fumarate + AMP. (2) (2S)-2-[5-amino-1-(5-phospho-beta-D-ribosyl)imidazole-4-carboxamido]succinate = 5-amino-1-(5-phospho-beta-D-ribosyl)imidazole-4-carboxamide + fumarate
- PurH, Phosphoribosylaminoimidazolecarboxamide formyltransferase (AICAR transformylase) (COG0138; EC 2.1.2.3): NXS98_RS16805 (WP_283846214.1, 515 aa)
  (6R)-10-formyltetrahydrofolate + 5-amino-1-(5-phospho-beta-D-ribosyl)imidazole-4-carboxamide = 5-formamido-1-(5-phospho-D-ribosyl)imidazole-4-carboxamide + (6S)-5,6,7,8-tetrahydrofolate
- PurA, Adenylosuccinate synthase (COG0104; EC 6.3.4.4): NXS98_RS02025 (WP_283846797.1, 424 aa)
  IMP + L-aspartate + GTP = N(6)-(1,2-dicarboxyethyl)-AMP + GDP + phosphate + 2 H(+)
- GuaB, IMP dehydrogenase/GMP reductase (COG0516; EC 1.1.1.205): NXS98_RS17260 (WP_283846300.1, 522 aa)
  IMP + NAD(+) + H2O = XMP + NADH + H(+)
- GuaA1, GMP synthase, glutamine amidotransferase domain (COG0518; EC 6.3.5.2): NXS98_RS15605 (WP_283845965.1, 512 aa)
  XMP + L-glutamine + ATP + H2O = GMP + L-glutamate + AMP + diphosphate + 2 H(+)
- GuaA2, GMP synthase, PP-ATPase domain/subunit (COG0519; EC 6.3.5.2): NXS98_RS15605 (WP_283845965.1, 512 aa)
  XMP + L-glutamine + ATP + H2O = GMP + L-glutamate + AMP + diphosphate + 2 H(+)
Not found in this genome: PurT (COG0027), PurK (COG0026), PurP (COG1759), PurO (COG3363)
